EMBL GEMs Tepidiphilus margaritifer DSM 15129: Citric Acid Cycle
Organism: Tepidiphilus margaritifer DSM 15129
10 reactions and 13 genes.
The model file names no subsystems; reactions are grouped by the subsystem or pathway that their identifiers have in BiGG, VMH, KEGG or MetaCyc, so a group may be only a fragment of its pathway.

reaction | equation | compartment | EC | gene rule | PMID
Oxoglutarate dehydrogenase (dihydrolipoamide S-succinyltransferase) | Coenzyme A + S Succinyldihydrolipoamide -> Succinyl-CoA + Dihydrolipoamide | cytosol | 2.3.1.61 | WP_028874464.1 | -
Succinyl-CoA synthetase (ADP-forming) | ATP + Coenzyme A + Succinate <-> ADP + Phosphate + Succinyl-CoA | cytosol | 6.2.1.5 | WP_028874119.1 and WP_028874120.1 | -
Fumarase | Fumarate + H2O <-> L-Malate | cytosol | 4.2.1.2 | WP_028874584.1 or WP_028875338.1 | -
Malate dehydrogenase | L-Malate + Nicotinamide adenine dinucleotide <-> H+ + Nicotinamide adenine dinucleotide - reduced + Oxaloacetate | cytosol | 1.1.1.37 | WP_028874472.1 | -
Citrate synthase | Acetyl-CoA + H2O + Oxaloacetate -> Citrate + Coenzyme A + H+ | cytosol | 2.3.3.3 | WP_028874466.1 | -
Aconitase | Citrate <-> Isocitrate | cytosol | 4.2.1.3 | WP_028874881.1 or WP_028874882.1 | -
Aconitase (half-reaction B, Isocitrate hydro-lyase) | Cis-Aconitate + H2O <-> Isocitrate | cytosol | 4.2.1.3 | WP_028874881.1 or WP_028874882.1 | -
Isocitrate dehydrogenase (NADP) | Isocitrate + Nicotinamide adenine dinucleotide phosphate <-> 2-Oxoglutarate + CO2 + Nicotinamide adenine dinucleotide phosphate - reduced | cytosol | 1.1.1.42 | WP_028873786.1 | -
2-Oxogluterate dehydrogenase | 2-Oxoglutarate + Coenzyme A + Nicotinamide adenine dinucleotide -> CO2 + Nicotinamide adenine dinucleotide - reduced + Succinyl-CoA | cytosol | 2.3.1.61 | (WP_028874463.1 and WP_028874464.1 and WP_028874465.1) or (WP_028874464.1 and WP_028874465.1 and WP_028874725.1) | -
Aconitase (half-reaction A, Citrate hydro-lyase) | Citrate <-> Cis-Aconitate + H2O | cytosol | 4.2.1.3 | WP_028874881.1 or WP_028874882.1 | -